L-alanine degradation via transaminase pathway in Trichodelitschia bisporula

Class: Amino-acid degradation. Proteins placed by automatic annotation (unreviewed entries).

Other members. Genes: EJ06DRAFT_583534 (A0A6G1HSG5)
